Protein homeostasis > ubiquitin-proteasome system > ubiquitin-fold protein conjugation > ubiquitin conjugation (ubiquitylation) > ubiquitin-ligase E3 activities > HECT-type E3 ligase activities
Digitaria exilis, MapMan bin assignment (PLAZA 5.0)

Identifier: 19.2.2.1.4.1
Parent bin: Protein homeostasis > ubiquitin-proteasome system > ubiquitin-fold protein conjugation > ubiquitin conjugation (ubiquitylation) > ubiquitin-ligase E3 activities
Child terms with annotated genes: Protein homeostasis > ubiquitin-proteasome system > ubiquitin-fold protein conjugation > ubiquitin conjugation (ubiquitylation) > ubiquitin-ligase E3 activities > HECT-type E3 ligase activities > monomeric E3 ubiquitin ligase (HECT) (15)

Protein homeostasis > ubiquitin-proteasome system > ubiquitin-fold protein conjugation > ubiquitin conjugation (ubiquitylation) > ubiquitin-ligase E3 activities > HECT-type E3 ligase activities > monomeric E3 ubiquitin ligase (HECT) (15):
Dexi2B01G0019910, Dexi6B01G0016320, Dexi1B01G0000210, Dexi3A01G0029080, Dexi3B01G0022140, Dexi2B01G0012460, Dexi1A01G0000320, Dexi2A01G0021280, Dexi3B01G0030160, Dexi6A01G0017610, Dexi3A01G0009620, Dexi9A01G0013160, Dexi3A01G0021560, Dexi9B01G0015290, Dexi3B01G0009730
